Protein homeostasis > ubiquitin-proteasome system > N-degron pathways > Ac/N-degron pathway > Doa10 E3 ubiquitin ligase complex > E3 ubiquitin ligase component Doa10
Asparagus officinalis, MapMan bin assignment (PLAZA 5.0)

Identifier: 19.2.1.1.1.1
Parent bin: Protein homeostasis > ubiquitin-proteasome system > N-degron pathways > Ac/N-degron pathway > Doa10 E3 ubiquitin ligase complex

Genes assigned to this bin (2):
- evm.TU.AsparagusV1_05.3253.V1.1
- evm.TU.AsparagusV1_Unassigned.826.V1.1
